Organism: Brettanomyces naardenensis. Proteins placed by automatic annotation (unreviewed entries).

Other members. Genes: BRENAR_LOCUS848 (A0A448YH00)

Pathway: FMN biosynthesis (cofactor biosynthesis) in Brettanomyces naardenensis.
